Monobactam biosynthesis - Halalkaliarchaeum sp. AArc-CO
KEGG pathway haaa00261
Organism: Halalkaliarchaeum sp. AArc-CO (Prokaryotes > Archaea > Methanobacteriota > Halalkaliarchaeum)
The steps and any description are KEGG's general ones. This genome's genes are matched to them by orthology.
Class: Metabolism > Biosynthesis of other secondary metabolites

[Reactions]
* L-Aspartate => 4-Phospho-L-aspartate. ATP + L-Aspartate <=> ADP + 4-Phospho-L-aspartate (R00480, EC 2.7.2.4). Catalysed by aspartate kinase: lysC (AArcCO_3069).
* Pyruvate + L-Aspartate 4-semialdehyde => (2S,4S)-4-Hydroxy-2,3,4,5-tetrahydrodipicolinate. L-Aspartate 4-semialdehyde + Pyruvate <=> (2S,4S)-4-Hydroxy-2,3,4,5-tetrahydrodipicolinate + H2O (R10147, EC 4.3.3.7). Catalysed by 4-hydroxy-tetrahydrodipicolinate synthase: dapA (AArcCO_1688).

[Other genes on the map]
* asd (AArcCO_1826): Aspartate-semialdehyde dehydrogenase [K00133; EC 1.2.1.11]
